Gluconeogenesis in Heyndrickxia oleronia

Class: Carbohydrate biosynthesis. Proteins placed by automatic annotation (unreviewed entries).

Member: glucose-6-phosphate isomerase (EC 5.3.1.9). Genes: pgi (BWZ43_20860, A0A8E2IAN0)
  alpha-D-glucose 6-phosphate = beta-D-fructose 6-phosphate [RHEA:11816]
Member: triose-phosphate isomerase (EC 5.3.1.1). Genes: tpiA (BWZ43_08725, A0A8E2I8L9)
  D-glyceraldehyde 3-phosphate = dihydroxyacetone phosphate [RHEA:18585]
Member: phosphoenolpyruvate carboxykinase (ATP) (EC 4.1.1.49). Genes: pckA (BWZ43_22260, A0A8E2I3V8)
  oxaloacetate + ATP = phosphoenolpyruvate + ADP + CO2 [RHEA:18617]
Member: L-serine ammonia-lyase (EC 4.3.1.17). Genes: BWZ43_06050 (A0A8E2IAY2)
  L-serine = pyruvate + NH4(+) [RHEA:19169]
